L-arginine biosynthesis in Winogradskyella wandonensis

Class: Amino-acid biosynthesis. Proteins placed by automatic annotation (unreviewed entries).

Sub-pathway: carbamoyl phosphate from bicarbonate
Step 1 of 1: carbamoyl-phosphate synthase (glutamine-hydrolyzing) (EC 6.3.5.5). Genes: carA (DFQ05_0109, A0A4V2PU02)
  hydrogencarbonate + L-glutamine + 2 ATP + H2O = carbamoyl phosphate + L-glutamate + 2 ADP + phosphate + 2 H(+) [RHEA:18633]
  L-glutamine + H2O = L-glutamate + NH4(+) [RHEA:15889]
